Exchange and demand reactions in Afipia felis ATCC 53690
Subsystem of EMBL GEMs Afipia felis ATCC 53690, a genome-scale metabolic model of Afipia felis ATCC 53690. It holds 141 reactions.

Boundary reactions, extracellular space, both ways: D-Glucose; H2O; 2-Dehydro-D-gluconate; H+; L-Leucine; 3-Methylbutanoic acid; 3-Oxoadipate; 4-Aminobenzoate; 4-Hydroxybenzoate; Chloride; 5-Methylthio-D-ribose; Acetoacetate; Acetaldehyde; Acetate; Phosphate; Ammonium; 2-Oxoglutarate; L-Malate; D-Alanyl-D-alanine; D-Alanine; Glycine; L-Threonine; L-Arginine; Cys-Gly; Maltotriose; Fe3+; L-Lysine; L-Aspartate; Arsenite; Arsenate; Potassium; L-Proline; Methanol; Butanesulfonate; Butyrate (n-C4:0); Benzoate; Calcium; Choline sulfate; Magnesium; Mn2+; Co2+; Zinc; Succinate; Formate; CO2; Cu2+; Cu+; Cyanate; O2; L-Glutamate; Decanoate (n-C10:0); 2-Dehydro-3-deoxy-D-gluconate; D-Lactate; Dimethyl sulfide; Dimethyl sulfoxide; Deoxyribose; D-Galacturonate; Ethanolamine; Ethanol; H2; Fe2+; Enterochelin; Fe-enterobactin; Folate; D-Fructose; Fumarate; Glycerophosphoglycerol; D Galactarate; D-Galactarate; Reduced glutathione; D-Glucarate; D-Glucuronate; Glycine betaine; Glycolate; Glycerol; 4-Amino-4-deoxy-L-arabinose modified core oligosaccharide lipid A (G. metallireducens, variant 1); Guanine; Hydrogen sulfide; Hexanesulfonate; L-Histidine; 4-Hydroxyphenylacetate; Hypoxanthine; Taurine; Isobutyrate; Isocitrate; L-Isoleucine; KDO(2)-lipid IV(A); KDO(2)-lipid (A); L-Lactate; D-Malate; Maltohexaose; D-Mannose; Two linked disacharide pentapeptide murein units (uncrosslinked, middle of chain); Two disacharide linked murein units, pentapeptide crosslinked tetrapeptide (A2pm->D-ala) (middle of chain); Three disacharide linked murein units (pentapeptide crosslinked tetrapeptide (A2pm->D-ala) tetrapeptide corsslinked tetrapeptide (A2pm->D-ala)) (middle of chain); Two disacharide linked murein units, tetrapeptide corsslinked tetrapeptide (A2pm->D-ala) (middle of chain); Three disacharide linked murein units (tetrapeptide crosslinked tetrapeptide (A2pm->D-ala) & tetrapeptide corsslinked tetrapeptide (A2pm->D-ala)) (middle of chain); Two linked disacharide pentapeptide and tetrapeptide murein units (uncrosslinked, middle of chain); Two linked disacharide tetrapeptide murein units (uncrosslinked, middle of chain); Two linked disacharide tetrapeptide and tripeptide murein units (uncrosslinked, middle of chain); Two linked disacharide pentapeptide and tripeptide murein units (uncrosslinked, middle of chain); L-Methionine; Molybdate; NMN; Nitrite; N Ribosylnicotinamide C11H15N2O5; Nitrate; Nitric oxide; Oxaloacetate; Undecaprenyl diphosphate galactose-rhamnose-mannose-abequose-acetyl; Octanoate (n-C8:0); Orotate; (R)-Pantothenate; Propionate (n-C3:0); Putrescine; Pyruvate; Sulfate; L-Valine; Spermidine; Urea; Salmochelin-S4-Fe-III; Salmochelin-S4; D-Sorbitol; Shikimate; Sulfite; Sulfur; D-tartrate; L-tartrate; Toluene; Thiosulfate; Vanillate; Xylan (12 backbone units, 3 glcur side chain); Xylan (4 backbone units, 1 glcur side chain); Xylan (8 backbone units, 2 glcur side chain).
Boundary reactions, cytosol, leaves the system: 2-Octaprenyl-6-hydroxyphenol; 4-Hydroxy-benzyl alcohol; 5'-deoxyribose; Bis-molybdopterin guanine dinucleotide; Heme O; Lipoate (protein bound); Siroheme.